A KEGG organism pathway
Organism: Carlito syrichta (Philippine tarsier) (Eukaryotes > Animals > Mammals > Primates)
Derived from the reference map by orthology, which does not show that the pathway is active here.

[Genes]
  PIKFYVE (103251667): 1-phosphatidylinositol 3-phosphate 5-kinase [K00921; EC 2.7.1.150]
  LIPA (103273946): lysosomal acid lipase/cholesteryl ester hydrolase [K01052; EC 3.1.1.13]
  103271308: LOW QUALITY PROTEIN: uncharacterized protein LOC103271308 [K01074; EC 3.1.2.22]
  PPT1 (103275769): palmitoyl-protein thioesterase 1 isoform X1 [K01074; EC 3.1.2.22]
  NAGPA (103255711): N-acetylglucosamine-1-phosphodiester alpha-N-acetylglucosaminidase [K01125; EC 3.1.4.45]
  GALNS (103277361): N-acetylgalactosamine-6-sulfatase [K01132; EC 3.1.6.4]
  ARSA (103273978): arylsulfatase A isoform X1 [K01134; EC 3.1.6.8]
  ARSB (103256040): arylsulfatase B [K01135; EC 3.1.6.12]
  IDS (103274999): iduronate 2-sulfatase isoform X1 [K01136; EC 3.1.6.13]
  GNS (103250679): N-acetylglucosamine-6-sulfatase [K01137; EC 3.1.6.14]
  DNASE2 (103249401): deoxyribonuclease-2-alpha isoform X1 [K01158; EC 3.1.22.1]
  DNASE2B (103267184): deoxyribonuclease-2-beta [K01158; EC 3.1.22.1]
  NEU1 (103271293): sialidase-1 [K01186; EC 3.2.1.18]
  GLA (103254976): alpha-galactosidase A [K01189; EC 3.2.1.22]
  MANBA (103274650): beta-mannosidase [K01192; EC 3.2.1.25]
  GUSB (103254742): beta-glucuronidase [K01195; EC 3.2.1.31]
  HYAL2 (103255457): hyaluronidase-2 isoform X1 [K01197; EC 3.2.1.35]
  HYAL1 (103255459): hyaluronidase-1 isoform X3 [K01197; EC 3.2.1.35]
  HYAL3 (103255460): hyaluronidase-3 isoform X1 [K01197; EC 3.2.1.35]
  103256127: hyaluronidase PH-20-like [K01197; EC 3.2.1.35]
  103259411: hyaluronidase-4-like [K01197; EC 3.2.1.35]
  103259412: hyaluronidase-4 [K01197; EC 3.2.1.35]
  SPAM1 (103259413): hyaluronidase PH-20 [K01197; EC 3.2.1.35]
  103273066: hyaluronidase PH-20-like [K01197; EC 3.2.1.35]
  GBA1 (103251502): glucosylceramidase isoform X1 [K01201; EC 3.2.1.45]
  GALC (103276354): galactocerebrosidase isoform X1 [K01202; EC 3.2.1.46]
  NAGA (103264351): alpha-N-acetylgalactosaminidase [K01204; EC 3.2.1.49]
  NAGLU (103250232): alpha-N-acetylglucosaminidase [K01205; EC 3.2.1.50]
  FUCA1 (103264482): tissue alpha-L-fucosidase [K01206; EC 3.2.1.51]
  FUCA2 (103274651): plasma alpha-L-fucosidase [K01206; EC 3.2.1.51]
  IDUA (103257333): alpha-L-iduronidase [K01217; EC 3.2.1.76]
  CTSC (103268799): dipeptidyl peptidase 1 isoform X1 [K01275; EC 3.4.14.1]
  TPP1 (103257949): tripeptidyl-peptidase 1 isoform X2 [K01279; EC 3.4.14.9]
  103268298: cathepsin G-like [K01319; EC 3.4.21.20]
  CTSB (103275039): cathepsin B [K01363; EC 3.4.22.1]
  103260944: cathepsin L1-like isoform X1 [K01365; EC 3.4.22.15]
  103260950: cathepsin L1-like [K01365; EC 3.4.22.15]
  103274243: cathepsin L1-like [K01365; EC 3.4.22.15]
  103274244: cathepsin L1-like [K01365; EC 3.4.22.15]
  103274246: cathepsin L1-like [K01365; EC 3.4.22.15]
  103274261: cathepsin L1-like [K01365; EC 3.4.22.15]
  CTSH (103266021): pro-cathepsin H [K01366; EC 3.4.22.16]
  CTSS (103251385): cathepsin S [K01368; EC 3.4.22.27]
  LGMN (103275558): legumain [K01369; EC 3.4.22.34]
  CTSK (103251387): cathepsin K isoform X1 [K01371; EC 3.4.22.38]
  CTSF (103251492): cathepsin F [K01373; EC 3.4.22.41]
  CTSO (103267920): cathepsin O [K01374; EC 3.4.22.42]
  CTSE (103256047): cathepsin E isoform X1 [K01382; EC 3.4.23.34]
  AGA (103251162): N(4)-(beta-N-acetylglucosaminyl)-L-asparaginase [K01444; EC 3.5.1.26]
  SGSH (103257489): N-sulphoglucosamine sulphohydrolase [K01565; EC 3.10.1.1]
  ATP6V1H (103251850): V-type proton ATPase subunit H [K02144]
  ATP6V1A (103257766): V-type proton ATPase catalytic subunit A [K02145; EC 7.1.2.2]
  103259075: V-type H+-transporting ATPase subunit d [K02146]
  ATP6V0D2 (103267631): V-type proton ATPase subunit d 2 [K02146]
  ATP6V0D1 (103269045): V-type proton ATPase subunit d 1 [K02146]
  ATP6V1B1 (103261161): V-type proton ATPase subunit B, kidney isoform [K02147]
  ATP6V1B2 (103276577): V-type proton ATPase subunit B, brain isoform [K02147]
  ATP6V1C1 (103254908): V-type proton ATPase subunit C 1 isoform X1 [K02148]
  ATP6V1C2 (103267979): V-type proton ATPase subunit C 2 isoform X1 [K02148]
  ATP6V1D (103274462): V-type proton ATPase subunit D [K02149]
  ATP6V1E1 (103255516): V-type proton ATPase subunit E 1 [K02150]
  ATP6V1E2 (103274224): V-type proton ATPase subunit E 2 [K02150]
  ATP6V1F (103265947): V-type proton ATPase subunit F [K02151]
  ATP6V1G1 (103259547): V-type proton ATPase subunit G 1 [K02152]
  ATP6V1G3 (103264706): LOW QUALITY PROTEIN: V-type proton ATPase subunit G 3 [K02152]
  ATP6V1G2 (103270146): V-type proton ATPase subunit G 2 isoform X1 [K02152]
  103268380: V-type H+-transporting ATPase subunit e [K02153]
  ATP6V0E2 (103268402): V-type proton ATPase subunit e 2 [K02153]
  ATP6V0E1 (103272319): V-type proton ATPase subunit e 1 [K02153]
  ATP6V0A1 (103250233): V-type proton ATPase 116 kDa subunit a isoform X3 [K02154]
  ATP6V0A4 (103259170): V-type proton ATPase 116 kDa subunit a [K02154]
  ATP6V0A2 (103259682): V-type proton ATPase 116 kDa subunit a [K02154]
  ATP6V0C (103251303): V-type proton ATPase 16 kDa proteolipid subunit [K02155]
  103255146: V-type H+-transporting ATPase 16kDa proteolipid subunit [K02155]
  103258166: V-type H+-transporting ATPase 16kDa proteolipid subunit [K02155]
  103270920: V-type H+-transporting ATPase 16kDa proteolipid subunit [K02155]
  ATP6V0B (103260759): V-type proton ATPase 21 kDa proteolipid subunit isoform X2 [K03661]
  ATP6AP1 (103274664): V-type proton ATPase subunit S1 [K03662]
  LAMTOR3 (103256043): ragulator complex protein LAMTOR3 [K04370]
  CLTA (103265266): clathrin light chain A isoform X1 [K04644]
  CLTB (103275988): clathrin light chain B [K04645]
  CLTCL1 (103269435): clathrin heavy chain 2 isoform X2 [K04646]
  CLTC (103273412): clathrin heavy chain 1 isoform X1 [K04646]
  MCOLN1 (103252239): mucolipin 1 [K04992]
  MCOLN2 (103267192): mucolipin 2 [K04993]
  MCOLN3 (103267193): mucolipin 3 [K04994]
  CLCN7 (103272840): chloride channel 7 [K05016]
  TLR3 (103258420): toll-like receptor 3 [K05401]
  TLR7 (103275031): toll-like receptor 7 [K05404]
  ABCA5 (103251582): ATP-binding cassette, subfamily A (ABC1), member 5 [K05648]
  ABCB9 (103276192): ATP-binding cassette, subfamily B (MDR/TAP), member 9 [K05656]
  PLA2G15 (103268194): group XV phospholipase A2 isoform X2 [K06129; EC 3.1.1.5]
  CD63 (103266798): CD63 antigen isoform X1 [K06497]
  CD68 (103264633): CD68 antigen [K06501]
  LAMP1 (103256824): lysosome-associated membrane glycoprotein 1 [K06528]
  LAMP2 (103275209): lysosome-associated membrane glycoprotein 2 isoform X1 [K06528]
  CD164 (103274992): CD164 antigen [K06546]
  LAMP3 (103273254): lysosomal-associated membrane protein 3 [K06562]
  IGF2R (103276929): cation-independent mannose-6-phosphate receptor [K06564]
  MTOR (103272291): serine/threonine-protein kinase mTOR [K07203; EC 2.7.11.1]
  RPTOR (103251875): regulatory-associated protein of mTOR [K07204]
  RAB7A (103270690): ras-related protein Rab-7a isoform X1 [K07897; EC 3.6.5.2]
  103255868: E3 ubiquitin-protein ligase arc-1-like [K07955]
  ARL8A (103271574): ADP-ribosylation factor-like protein 8A [K07955]
  ARL8B (103272044): ADP-ribosylation factor-like protein 8B [K07955]
  SLC2A6 (103273389): MFS transporter, SP family, solute carrier family 2 (facilitated glucose transporter), member 6 [K08144]
  GNPTAB (103258830): N-acetylglucosamine-1-phosphotransferase subunits alpha/beta [K08239; EC 2.7.8.17]
  MLST8 (103252726): target of rapamycin complex subunit LST8 isoform X2 [K08266]
  STX17 (103261926): syntaxin-17 [K08491]
  SNAP29 (103271340): synaptosomal-associated protein 29 isoform X1 [K08509]
  VAMP8 (103250134): vesicle-associated membrane protein 8 [K08512]
  VAMP7 (103252156): vesicle-associated membrane protein 7 isoform X1 [K08515]
  103259765: vesicle-associated membrane protein 8-like [K08515]
  NAPSA (103265941): napsin-A [K08565; EC 3.4.23.-]
  CTSZ (103270011): cathepsin Z [K08568; EC 3.4.18.1]
  CTSW (103263337): cathepsin W [K08569; EC 3.4.22.-]
  TFE3 (103268716): transcription factor E3 [K09105]
  MITF (103256203): microphthalmia-associated transcription factor isoform X1 [K09455]
  GNPTG (103272838): N-acetylglucosamine-1-phosphate transferase, gamma subunit [K10087]
  M6PR (103261842): cation-dependent mannose-6-phosphate receptor isoform X1 [K10089]
  103255929: toll-like receptor 9 [K10161]
  TLR8 (103268521): toll-like receptor 8 [K10170]
  TELO2 (103272844): telomere length regulation protein TEL2 homolog [K11137]
  AP2A1 (103258089): AP-2 complex subunit alpha-1 [K11824]
  AP2A2 (103266304): AP-2 complex subunit alpha-2 isoform X2 [K11824]
  AP2B1 (103276834): AP-2 complex subunit beta [K11825]
  AP2M1 (103273270): AP-2 complex subunit mu isoform X2 [K11826]
  AP2S1 (103266428): AP-2 complex subunit sigma [K11827]
  103251113: MFS transporter, ACS family, solute carrier family 17 (sodium-dependent inorganic phosphate cotransporter), member 5 [K12301]
  ENTPD4 (103265918): ectonucleoside triphosphate diphosphohydrolase 4 isoform X1 [K12305; EC 3.6.1.6]
  MFSD8 (103273040): MFS transporter, DHA1 family, ceroid-lipofuscinosis neuronal protein 7 [K12307]
  GLB1 (103272685): beta-galactosidase [K12309; EC 3.2.1.23]
  CTBS (103267188): di-N-acetylchitobiase [K12310; EC 3.2.1.-]
  MAN2B1 (103250460): LOW QUALITY PROTEIN: lysosomal alpha-mannosidase [K12311; EC 3.2.1.24]
  GAA (103257486): lysosomal alpha-glucosidase [K12316; EC 3.2.1.20]
  SLC11A1 (103276215): natural resistance-associated macrophage protein 1 [K12347]
  ASAH1 (103263195): acid ceramidase isoform X1 [K12348; EC 3.5.1.23]
  SMPD1 (103267030): sphingomyelin phosphodiesterase [K12350; EC 3.1.4.12]
  CLN6 (103264245): ceroid-lipofuscinosis neuronal protein 6 [K12359]
  CLN8 (103253775): ceroid-lipofuscinosis neuronal protein 8 [K12360]
  HEXB (103263244): beta-hexosaminidase subunit beta [K12373; EC 3.2.1.52]
  HEXA (103275453): beta-hexosaminidase subunit alpha isoform X1 [K12373; EC 3.2.1.52]
  PSAP (103257021): prosaposin isoform X1 [K12382]
  PSAPL1 (103262345): proactivator polypeptide-like 1 [K12382]
  GM2A (103270286): ganglioside GM2 activator [K12383]
  SCARB2 (103252494): lysosome membrane protein 2 [K12384]
  NPC1 (103263102): Niemann-Pick C1 protein [K12385]
  CTNS (103263073): cystinosin [K12386]
  LAPTM4B (103260026): lysosomal-associated transmembrane protein [K12387]
  LAPTM5 (103268682): lysosomal-associated transmembrane protein [K12387]
  LAPTM4A (103275331): lysosomal-associated transmembrane protein [K12387]
  SORT1 (103272281): sortilin [K12388]
  CLN3 (103252084): battenin [K12389]
  CLN5 (103254967): ceroid-lipofuscinosis neuronal protein 5 [K12390]
  AP1G2 (103270240): AP-1 complex subunit gamma-1 [K12391]
  AP1G1 (103272080): AP-1 complex subunit gamma-1 [K12391]
  AP1B1 (103272810): AP-1 complex subunit beta-1 [K12392]
  AP1M2 (103270509): AP-1 complex subunit mu [K12393]
  AP1M1 (103276549): AP-1 complex subunit mu [K12393]
  AP1S1 (103250982): AP-1 complex subunit sigma 1/2 [K12394]
  AP1S2 (103251574): AP-1 complex subunit sigma 1/2 [K12394]
  AP1S3 (103269673): AP-1 complex subunit sigma-3 [K12395]
  AP3D1 (103249465): AP-3 complex subunit delta [K12396]
  AP3B1 (103250777): AP-3 complex subunit beta [K12397]
  AP3B2 (103264428): AP-3 complex subunit beta [K12397]
  AP3M2 (103256844): AP-3 complex subunit mu [K12398]
  AP3M1 (103271488): AP-3 complex subunit mu [K12398]
  103273199: AP-3 complex subunit sigma [K12399]
  AP3S1 (103274885): AP-3 complex subunit sigma [K12399]
  AP4E1 (103274057): AP-4 complex subunit epsilon-1 [K12400]
  AP4B1 (103260727): AP-4 complex subunit beta-1 [K12401]
  AP4M1 (103275824): AP-4 complex subunit mu-1 [K12402]
  AP4S1 (103275619): AP-4 complex subunit sigma-1 [K12403]
  GGA2 (103262322): ADP-ribosylation factor-binding protein GGA [K12404]
  GGA1 (103269777): ADP-ribosylation factor-binding protein GGA [K12404]
  GGA3 (103275926): ADP-ribosylation factor-binding protein GGA [K12404]
  CTSA (103260268): lysosomal protective protein isoform X1 [K13289; EC 3.4.16.5]
  NPC2 (103262562): Niemann-Pick C2 protein [K13443]
  SUMF1 (103263067): sulfatase-modifying factor 1 isoform X1 [K13444; EC 1.8.3.7]
  TPCN2 (103271813): two pore calcium channel protein 2 [K14077]
  SLC36A4 (103250743): solute carrier family 36 (proton-coupled amino acid transporter) [K14209]
  SLC36A1 (103270237): solute carrier family 36 (proton-coupled amino acid transporter) [K14209]
  SLC36A2 (103270246): solute carrier family 36 (proton-coupled amino acid transporter) [K14209]
  SLC36A3 (103270256): solute carrier family 36 (proton-coupled amino acid transporter) [K14209]
  ACP5 (103249887): tartrate-resistant acid phosphatase type 5 [K14379; EC 3.1.3.2]
  ACP2 (103261206): lysosomal acid phosphatase isoform X1 [K14410; EC 3.1.3.2]
  SLC15A3 (103249441): solute carrier family 15 (peptide/histidine transporter), member 3/4 [K14638]
  SLC38A9 (103268240): sodium-coupled neutral amino acid transporter 9 isoform X2 [K14995]
  SLC29A3 (103257024): solute carrier family 29 (equilibrative nucleoside transporter), member 1/2/3 [K15014]
  SLC29A2 (103265001): solute carrier family 29 (equilibrative nucleoside transporter), member 1/2/3 [K15014]
  SLC29A1 (103271233): solute carrier family 29 (equilibrative nucleoside transporter), member 1/2/3 [K15014]
  TFEB (103264885): transcription factor EB isoform X1 [K15590]
  AKT1S1 (103258093): proline-rich AKT1 substrate 1 [K16184]
  RRAGA (103266479): ras-related GTP-binding protein A [K16185]
  103274903: Ras-related GTP-binding protein A/B [K16185]
  RRAGD (103255659): ras-related GTP-binding protein D [K16186]
  RRAGC (103266774): ras-related GTP-binding protein C isoform X1 [K16186]
  LAMTOR5 (103270998): ragulator complex protein LAMTOR5 [K16344]
  103269651: biogenesis of lysosome-related organelles complex 1 subunit 2 [K16750]
  TPCN1 (103270460): two pore calcium channel protein 1 [K16896]
  VPS26B (103272062): vacuolar protein sorting-associated protein 26A/B [K18466]
  VPS26A (103275705): vacuolar protein sorting-associated protein 26A/B [K18466]
  VPS29 (103273730): vacuolar protein sorting-associated protein 29 [K18467]
  VPS35 (103257294): vacuolar protein sorting-associated protein 35 [K18468]
  AP5B1 (103264581): AP-5 complex subunit beta-1 [K19022]
  AP5M1 (103268393): AP-5 complex subunit mu-1 isoform X1 [K19023]
  AP5S1 (103268975): AP-5 complex subunit sigma-1 [K19024]
  AP5Z1 (103274581): AP-5 complex subunit zeta-1 [K19025]
  SPG11 (103272141): spatacsin isoform X1 [K19026]
  ZFYVE26 (103262451): zinc finger FYVE domain-containing protein 26 [K19027]
  LITAF (103251809): lipopolysaccharide-induced tumor necrosis factor-alpha factor [K19363]
  VPS13C (103256174): vacuolar protein sorting-associated protein 13A/C [K19525]
  103261504: vacuolar protein sorting-associated protein 13A/C [K19525]
  SNAPIN (103260365): SNARE-associated protein Snapin [K20002]
  OSBPL2 (103259776): oxysterol-binding protein-related protein 1/2 [K20174]
  OSBPL1A (103271878): oxysterol-binding protein-related protein 1/2 [K20174]
  VPS11 (103270713): vacuolar protein sorting-associated protein 11 homolog [K20179]
  VPS16 (103249362): vacuolar protein sorting-associated protein 16 homolog isoform X1 [K20180]
  VPS18 (103275328): vacuolar protein sorting-associated protein 18 homolog [K20181]
  VPS33A (103262121): vacuolar protein sorting-associated protein 33A isoform X1 [K20182]
  VPS39 (103261853): vam6/Vps39-like protein isoform X1 [K20183]
  VPS41 (103266510): vacuolar protein sorting-associated protein 41 homolog [K20184]
  103252511: biogenesis of lysosome-related organelles complex 1 subunit 1 [K20185]
  BLOC1S1 (103255295): biogenesis of lysosome-related organelles complex 1 subunit 1 [K20185]
  103266778: biogenesis of lysosome-related organelles complex 1 subunit 1 [K20185]
  BLOC1S5 (103261082): biogenesis of lysosome-related organelles complex 1 subunit 5 [K20187]
  BLOC1S6 (103271192): biogenesis of lysosome-related organelles complex 1 subunit 6 [K20188]
  DTNBP1 (103266791): dysbindin [K20189]
  103258973: ragulator complex protein LAMTOR1 [K20397]
  LAMTOR1 (103268500): ragulator complex protein LAMTOR1 [K20397]
  LAMTOR2 (103274528): ragulator complex protein LAMTOR2 [K20398]
  LAMTOR4 (103251687): LOW QUALITY PROTEIN: ragulator complex protein LAMTOR4 [K20399]
  DEPTOR (103259997): DEP domain-containing mTOR-interacting protein [K20402]
  TTI1 (103258839): TELO2-interacting protein 1 homolog [K20403]
  103274395: oxysterol-binding protein 1 [K20456]
  OSBPL6 (103257642): oxysterol-binding protein-related protein 3/6/7 [K20463]
  OSBPL3 (103274910): oxysterol-binding protein-related protein 3/6/7 [K20463]
  OSBPL7 (103276482): oxysterol-binding protein-related protein 3/6/7 [K20463]
  OSBPL5 (103262669): oxysterol-binding protein-related protein 5 [K20464]
  KXD1 (103251853): KxDL motif-containing protein 1 [K20818]
  BORCS5 (103264825): BLOC-1 related complex subunit 5 [K20819]
  BORCS6 (103263447): BLOC-1 related complex subunit 6 [K20820]
  BORCS8 (103277264): BLOC-1 related complex subunit 8 [K20822]
  SLC11A2 (103276689): natural resistance-associated macrophage protein 2 isoform X2 [K21398]
  FIG4 (103271563): polyphosphoinositide phosphatase [K22913; EC 3.1.3.-]
  PLEKHM1 (103256214): pleckstrin homology domain-containing family M member 1 [K23282]
  OSTM1 (103267289): osteopetrosis-associated transmembrane protein 1 (chloride channel 7 beta subunit) [K23863]
  DMXL2 (103259650): rabconnectin-3a [K24155]
  103274680: rabconnectin-3a [K24155]
  ROGDI (103260380): protein rogdi [K24628]
  WDR7 (103263205): rabconnectin-3b [K24738]
  TMEM175 (103266397): TMEM175 potassium channel family protein [K24915]
  NCOA7 (103261484): nuclear receptor coactivator 7 [K25442]
  GPR155 (103267285): lysosomal cholesterol signaling protein [K28455]

The pathway described above: Lysosome - Carlito syrichta (Philippine tarsier)
KEGG pathway csyr04142
Class: Cellular Processes > Transport and catabolism
